Urate degradation in Grimontia marina

Class: Purine metabolism. Proteins placed by automatic annotation (unreviewed entries).

Sub-pathway: (S)-allantoin from urate
Step 3 of 3: 2-oxo-4-hydroxy-4-carboxy-5-ureidoimidazoline decarboxylase (EC 4.1.1.97). Genes: uao (GMA8713_01728, A0A128F2X0)
  5-hydroxy-2-oxo-4-ureido-2,5-dihydro-1H-imidazole-5-carboxylate + H(+) = (S)-allantoin + CO2 [RHEA:26301]
